Dimethylallyl diphosphate biosynthesis in Paenibacillus riograndensis

Class: Isoprenoid biosynthesis. Proteins placed by automatic annotation (unreviewed entries).

Sub-pathway: dimethylallyl diphosphate from (2E)-4-hydroxy-3-methylbutenyl diphosphate
Step 1 of 1: 4-hydroxy-3-methylbut-2-enyl diphosphate reductase (EC 1.17.7.4). Genes: ispH (AMQ84_10150, A0A132U490)
  dimethylallyl diphosphate + 2 oxidized [2Fe-2S]-[ferredoxin] + H2O = (2E)-4-hydroxy-3-methylbut-2-enyl diphosphate + 2 reduced [2Fe-2S]-[ferredoxin] + 2 H(+) [RHEA:24825]
  isopentenyl diphosphate + 2 oxidized [2Fe-2S]-[ferredoxin] + H2O = (2E)-4-hydroxy-3-methylbut-2-enyl diphosphate + 2 reduced [2Fe-2S]-[ferredoxin] + 2 H(+) [RHEA:24488]
